Selenocompound metabolism - Martelella lutilitoris
KEGG pathway mlut00450
Organism: Martelella lutilitoris (Prokaryotes > Bacteria > Alphaproteobacteria > Martelella)
The steps and any description are KEGG's general ones. This genome's genes are matched to them by orthology.
Class: Metabolism > Metabolism of other amino acids

## Reactions
  L-Selenocysteine => L-Alanine + Hydrogen selenide. L-Selenocysteine + Reduced acceptor <=> Hydrogen selenide + L-Alanine + Acceptor (R03599, EC 4.4.1.16). Catalysed by cysteine desulfurase / selenocysteine lyase: JET14_11770.
  Selenate => Adenylyl selenate. ATP + Selenate <=> Diphosphate + Adenylyl selenate (R04929, EC 2.7.7.4). Catalysed by bifunctional enzyme CysN/CysC: cysN (JET14_10165); sulfate adenylyltransferase subunit 2: cysD (JET14_10170).
  L-Selenocystathionine => Selenohomocysteine. L-Selenocystathionine + H2O <=> Selenohomocysteine + Ammonia + Pyruvate (R04941, EC 4.4.1.13). Catalysed by cysteine-S-conjugate beta-lyase: JET14_00760, JET14_12625.
  Selenohomocysteine => L-Selenomethionine. Selenohomocysteine + 5-Methyltetrahydropteroyltri-L-glutamate <=> L-Selenomethionine + Tetrahydropteroyltri-L-glutamate (R09365, EC 2.1.1.13, 2.1.1.14). Catalysed by 5-methyltetrahydrofolate--homocysteine methyltransferase: metH (JET14_09190); 5-methyltetrahydropteroyltriglutamate--homocysteine methyltransferase: JET14_00845.
  L-Selenomethionine => Selenomethionyl-tRNA(Met). ATP + L-Selenomethionine + tRNA(Met) <=> AMP + Diphosphate + Selenomethionyl-tRNA(Met) (R04773, EC 6.1.1.10). Catalysed by methionyl-tRNA synthetase: JET14_10405.
  Selenite => Hydrogen selenide. Hydrogen selenide + 3 NADP+ + 3 H2O <=> Selenite + 3 NADPH + 5 H+ (R03596, EC 1.8.1.9). Catalysed by thioredoxin reductase (NADPH): trxB (JET14_05725).
  Methylselenic acid => Methaneselenol. 2 NADPH + 2 H+ + Methylselenic acid <=> 2 NADP+ + 2 H2O + Methaneselenol (R09372, EC 1.8.1.9). Catalysed by thioredoxin reductase (NADPH): trxB.
